Lelliottia_amnigena_S43_bc43_testmultiplegenomes (TheMEMOLab/SalmonMicrobialGenomeAtlas_SMGA): Reactions with no subsystem (part 1 of 5)
Organism: Lelliottia amnigena
393 reactions and 565 genes.

reaction | equation | compartment | EC | gene rule | PMID
polyphosphate kinase | ATP + H+ + Diphosphate ⇌ ADP + Inorganic triphosphate | cytosol | 2.7.4.1 | Lelliottia_amnigena_S43_bc43__testmultiplegenomes.RAST.CDS.2739 or Lelliottia_amnigena_S43_bc43__testmultiplegenomes.RAST.CDS.2738 or Lelliottia_amnigena_S43_bc43__testmultiplegenomes.RAST.CDS.2737 | -
Triphosphate phosphohydrolase | H2O + Inorganic triphosphate → 2 H+ + Phosphate + Diphosphate | cytosol | 3.6.1.1, 3.6.1.25 | Lelliottia_amnigena_S43_bc43__testmultiplegenomes.RAST.CDS.3829 | -
adenylate kinase Inorganic triphosphate | AMP + Inorganic triphosphate ⇌ ADP + Diphosphate | cytosol | - | Lelliottia_amnigena_S43_bc43__testmultiplegenomes.RAST.CDS.6243 | -
R_rxn42230 | 2 ATP + Reduced-Flavoproteins + 2 Cbi(II) ⇌ 3 H+ + 2 Inorganic triphosphate + 2 Adenosyl cobinamide + Oxidized-Flavoproteins | cytosol | 2.5.1.17 | Lelliottia_amnigena_S43_bc43__testmultiplegenomes.RAST.CDS.2082 | -
Acetamide amidohydrolase | H2O + Acetamide → Ammonium + Acetate | cytosol | 3.5.1.4 | Lelliottia_amnigena_S43_bc43__testmultiplegenomes.RAST.CDS.5947 | -
S Malate oxygen oxidoreductase | O2 + L-Malate → Hydrogen peroxide + Oxaloacetate | cytosol | 1.1.3.3 | Lelliottia_amnigena_S43_bc43__testmultiplegenomes.RAST.CDS.1283 or Lelliottia_amnigena_S43_bc43__testmultiplegenomes.RAST.CDS.1285 or Lelliottia_amnigena_S43_bc43__testmultiplegenomes.RAST.CDS.1282 or Lelliottia_amnigena_S43_bc43__testmultiplegenomes.RAST.CDS.1281 or Lelliottia_amnigena_S43_bc43__testmultiplegenomes.RAST.CDS.1284 | -
citrate oxaloacetate lyase forming acetate from the pro S carboxymethyl group of citrate | Citrate → Acetate + Oxaloacetate | cytosol | 4.1.3.6 | (Lelliottia_amnigena_S43_bc43__testmultiplegenomes.RAST.CDS.3555 or Lelliottia_amnigena_S43_bc43__testmultiplegenomes.RAST.CDS.3558 or Lelliottia_amnigena_S43_bc43__testmultiplegenomes.RAST.CDS.3557 or Lelliottia_amnigena_S43_bc43__testmultiplegenomes.RAST.CDS.3556) or Lelliottia_amnigena_S43_bc43__testmultiplegenomes.RAST.CDS.3559 or (Lelliottia_amnigena_S43_bc43__testmultiplegenomes.RAST.CDS.3552 or Lelliottia_amnigena_S43_bc43__testmultiplegenomes.RAST.CDS.3553 or Lelliottia_amnigena_S43_bc43__testmultiplegenomes.RAST.CDS.3550 or Lelliottia_amnigena_S43_bc43__testmultiplegenomes.RAST.CDS.3554 or Lelliottia_amnigena_S43_bc43__testmultiplegenomes.RAST.CDS.3551) | -
D Mannitol 1 phosphate NAD plus 5 oxidoreductase | NAD+ + D-Mannitol 1-phosphate ⇌ H+ + NADH + D-Fructose 6-phosphate | cytosol | 1.1.1.17 | Lelliottia_amnigena_S43_bc43__testmultiplegenomes.RAST.CDS.415 or Lelliottia_amnigena_S43_bc43__testmultiplegenomes.RAST.CDS.414 | -
D glucose 6 phosphate aldose ketose isomerase | D-Glucose 6-phosphate ⇌ D-Fructose 6-phosphate | cytosol | 5.3.1.9 | Lelliottia_amnigena_S43_bc43__testmultiplegenomes.RAST.CDS.236 | -
D mannose 6 phosphate aldose ketose isomerase | D-Mannose 6-phosphate ⇌ D-Fructose 6-phosphate | cytosol | 5.3.1.8 | Lelliottia_amnigena_S43_bc43__testmultiplegenomes.RAST.CDS.7774 or Lelliottia_amnigena_S43_bc43__testmultiplegenomes.RAST.CDS.7776 or Lelliottia_amnigena_S43_bc43__testmultiplegenomes.RAST.CDS.7775 | -
6 phospho beta D glucosyl 1 4 D glucose 6 phosphoglucohydrolase | H2O + 6-Phospho-beta-D-glucosyl-(1,4)-D-glucose → D-Glucose + D-Glucose 6-phosphate | cytosol | 3.2.1.86 | Lelliottia_amnigena_S43_bc43__testmultiplegenomes.RAST.CDS.1210 or Lelliottia_amnigena_S43_bc43__testmultiplegenomes.RAST.CDS.6790 or Lelliottia_amnigena_S43_bc43__testmultiplegenomes.RAST.CDS.3458 or Lelliottia_amnigena_S43_bc43__testmultiplegenomes.RAST.CDS.6791 or Lelliottia_amnigena_S43_bc43__testmultiplegenomes.RAST.CDS.3459 or Lelliottia_amnigena_S43_bc43__testmultiplegenomes.RAST.CDS.2733 or Lelliottia_amnigena_S43_bc43__testmultiplegenomes.RAST.CDS.3163 or Lelliottia_amnigena_S43_bc43__testmultiplegenomes.RAST.CDS.6792 or Lelliottia_amnigena_S43_bc43__testmultiplegenomes.RAST.CDS.5168 or Lelliottia_amnigena_S43_bc43__testmultiplegenomes.RAST.CDS.5169 or Lelliottia_amnigena_S43_bc43__testmultiplegenomes.RAST.CDS.4799 or Lelliottia_amnigena_S43_bc43__testmultiplegenomes.RAST.CDS.4800 or Lelliottia_amnigena_S43_bc43__testmultiplegenomes.RAST.CDS.4801 or Lelliottia_amnigena_S43_bc43__testmultiplegenomes.RAST.CDS.3164 or Lelliottia_amnigena_S43_bc43__testmultiplegenomes.RAST.CDS.5170 | -
Arbutin 6 phosphate glucohydrolase | H2O + Arbutin 6-phosphate ⇌ D-Glucose 6-phosphate + Hydroquinone | cytosol | 3.2.1.86 | Lelliottia_amnigena_S43_bc43__testmultiplegenomes.RAST.CDS.3163 or Lelliottia_amnigena_S43_bc43__testmultiplegenomes.RAST.CDS.6792 or Lelliottia_amnigena_S43_bc43__testmultiplegenomes.RAST.CDS.5169 or Lelliottia_amnigena_S43_bc43__testmultiplegenomes.RAST.CDS.5168 or Lelliottia_amnigena_S43_bc43__testmultiplegenomes.RAST.CDS.4799 or Lelliottia_amnigena_S43_bc43__testmultiplegenomes.RAST.CDS.4800 or Lelliottia_amnigena_S43_bc43__testmultiplegenomes.RAST.CDS.4801 or Lelliottia_amnigena_S43_bc43__testmultiplegenomes.RAST.CDS.3164 or Lelliottia_amnigena_S43_bc43__testmultiplegenomes.RAST.CDS.5170 or Lelliottia_amnigena_S43_bc43__testmultiplegenomes.RAST.CDS.6790 or Lelliottia_amnigena_S43_bc43__testmultiplegenomes.RAST.CDS.1210 or Lelliottia_amnigena_S43_bc43__testmultiplegenomes.RAST.CDS.6791 or Lelliottia_amnigena_S43_bc43__testmultiplegenomes.RAST.CDS.3458 or Lelliottia_amnigena_S43_bc43__testmultiplegenomes.RAST.CDS.3459 or Lelliottia_amnigena_S43_bc43__testmultiplegenomes.RAST.CDS.2733 | -
D glucose aldose ketose isomerase | D-Glucose ⇌ D-Fructose | cytosol | 5.3.1.5 | Lelliottia_amnigena_S43_bc43__testmultiplegenomes.RAST.CDS.375 or Lelliottia_amnigena_S43_bc43__testmultiplegenomes.RAST.CDS.376 or Lelliottia_amnigena_S43_bc43__testmultiplegenomes.RAST.CDS.374 | -
ATP D fructose 6 phosphotransferase | ATP + D-Fructose → H+ + ADP + D-Fructose 6-phosphate | cytosol | 2.7.1.1, 2.7.1.4 | Lelliottia_amnigena_S43_bc43__testmultiplegenomes.RAST.CDS.1560 or Lelliottia_amnigena_S43_bc43__testmultiplegenomes.RAST.CDS.1559 or Lelliottia_amnigena_S43_bc43__testmultiplegenomes.RAST.CDS.1690 or Lelliottia_amnigena_S43_bc43__testmultiplegenomes.RAST.CDS.1561 or Lelliottia_amnigena_S43_bc43__testmultiplegenomes.RAST.CDS.1689 | -
Lactose galactohydrolase | H2O + Lactose ⇌ D-Glucose + D-Galactose | cytosol | 3.2.1.108, 3.2.1.23 | Lelliottia_amnigena_S43_bc43__testmultiplegenomes.RAST.CDS.6192 or Lelliottia_amnigena_S43_bc43__testmultiplegenomes.RAST.CDS.6193 or Lelliottia_amnigena_S43_bc43__testmultiplegenomes.RAST.CDS.6191 | -
Amylomaltase maltohexaose | Maltose + Maltohexaose ⇌ D-Glucose + Maltoheptaose | cytosol | 2.4.1.25 | Lelliottia_amnigena_S43_bc43__testmultiplegenomes.RAST.CDS.4482 or Lelliottia_amnigena_S43_bc43__testmultiplegenomes.RAST.CDS.4481 or Lelliottia_amnigena_S43_bc43__testmultiplegenomes.RAST.CDS.4480 or Lelliottia_amnigena_S43_bc43__testmultiplegenomes.RAST.CDS.4484 or Lelliottia_amnigena_S43_bc43__testmultiplegenomes.RAST.CDS.4483 | -
Maltodextrin glucosidase maltopentaose | H2O + Maltopentaose ⇌ D-Glucose + Maltotetraose | cytosol | - | Lelliottia_amnigena_S43_bc43__testmultiplegenomes.RAST.CDS.6063 or Lelliottia_amnigena_S43_bc43__testmultiplegenomes.RAST.CDS.6065 | -
Maltodextrin glucosidase maltohexaose | H2O + Maltohexaose ⇌ D-Glucose + Maltopentaose | cytosol | - | Lelliottia_amnigena_S43_bc43__testmultiplegenomes.RAST.CDS.6065 or Lelliottia_amnigena_S43_bc43__testmultiplegenomes.RAST.CDS.6063 | -
Maltodextrin phosphorylase maltopentaose | Phosphate + Maltopentaose ⇌ D-Glucose 1-phosphate + Maltotetraose | cytosol | - | (Lelliottia_amnigena_S43_bc43__testmultiplegenomes.RAST.CDS.4509 or Lelliottia_amnigena_S43_bc43__testmultiplegenomes.RAST.CDS.4506 or Lelliottia_amnigena_S43_bc43__testmultiplegenomes.RAST.CDS.4510 or Lelliottia_amnigena_S43_bc43__testmultiplegenomes.RAST.CDS.4508 or Lelliottia_amnigena_S43_bc43__testmultiplegenomes.RAST.CDS.4507) or (Lelliottia_amnigena_S43_bc43__testmultiplegenomes.RAST.CDS.4487 or Lelliottia_amnigena_S43_bc43__testmultiplegenomes.RAST.CDS.4490 or Lelliottia_amnigena_S43_bc43__testmultiplegenomes.RAST.CDS.4489 or Lelliottia_amnigena_S43_bc43__testmultiplegenomes.RAST.CDS.4486 or Lelliottia_amnigena_S43_bc43__testmultiplegenomes.RAST.CDS.4485 or Lelliottia_amnigena_S43_bc43__testmultiplegenomes.RAST.CDS.4488) | -
Maltodextrin phosphorylase maltohexaose | Phosphate + Maltohexaose ⇌ D-Glucose 1-phosphate + Maltopentaose | cytosol | - | (Lelliottia_amnigena_S43_bc43__testmultiplegenomes.RAST.CDS.4507 or Lelliottia_amnigena_S43_bc43__testmultiplegenomes.RAST.CDS.4508 or Lelliottia_amnigena_S43_bc43__testmultiplegenomes.RAST.CDS.4510 or Lelliottia_amnigena_S43_bc43__testmultiplegenomes.RAST.CDS.4506 or Lelliottia_amnigena_S43_bc43__testmultiplegenomes.RAST.CDS.4509) or (Lelliottia_amnigena_S43_bc43__testmultiplegenomes.RAST.CDS.4487 or Lelliottia_amnigena_S43_bc43__testmultiplegenomes.RAST.CDS.4489 or Lelliottia_amnigena_S43_bc43__testmultiplegenomes.RAST.CDS.4486 or Lelliottia_amnigena_S43_bc43__testmultiplegenomes.RAST.CDS.4490 or Lelliottia_amnigena_S43_bc43__testmultiplegenomes.RAST.CDS.4488 or Lelliottia_amnigena_S43_bc43__testmultiplegenomes.RAST.CDS.4485) | -
Maltodextrin phosphorylase maltoheptaose | Phosphate + Maltoheptaose ⇌ D-Glucose 1-phosphate + Maltohexaose | cytosol | - | Lelliottia_amnigena_S43_bc43__testmultiplegenomes.RAST.CDS.4485 or Lelliottia_amnigena_S43_bc43__testmultiplegenomes.RAST.CDS.4488 or Lelliottia_amnigena_S43_bc43__testmultiplegenomes.RAST.CDS.4486 or Lelliottia_amnigena_S43_bc43__testmultiplegenomes.RAST.CDS.4489 or Lelliottia_amnigena_S43_bc43__testmultiplegenomes.RAST.CDS.4490 or Lelliottia_amnigena_S43_bc43__testmultiplegenomes.RAST.CDS.4487 | -
3 Phospho D glyceroyl phosphate phosphohydrolase | H2O + 3-Phospho-D-glyceroyl phosphate → H+ + Phosphate + 3-Phospho-D-glycerate | cytosol | 3.6.1.7 | Lelliottia_amnigena_S43_bc43__testmultiplegenomes.RAST.CDS.3156 or Lelliottia_amnigena_S43_bc43__testmultiplegenomes.RAST.CDS.7090 or Lelliottia_amnigena_S43_bc43__testmultiplegenomes.RAST.CDS.3155 or Lelliottia_amnigena_S43_bc43__testmultiplegenomes.RAST.CDS.3154 | -
Acetyl CoA maltose O acetyltransferase | Maltose + Acetyl-CoA → CoA + Acetyl-maltose | cytosol | 2.3.1.79 | Lelliottia_amnigena_S43_bc43__testmultiplegenomes.RAST.CDS.6208 | -
Dihydrolipoamide NAD plus oxidoreductase | NAD+ + Dihydrolipoamide ⇌ H+ + NADH + Lipoamide | cytosol | 1.8.1.4 | (Lelliottia_amnigena_S43_bc43__testmultiplegenomes.RAST.CDS.5747 or Lelliottia_amnigena_S43_bc43__testmultiplegenomes.RAST.CDS.5746) or (Lelliottia_amnigena_S43_bc43__testmultiplegenomes.RAST.CDS.5747 or Lelliottia_amnigena_S43_bc43__testmultiplegenomes.RAST.CDS.5746) | -
3 Hydroxy 2 methylpropanoate NAD plus oxidoreductase | NAD+ + 3-Hydroxy-2-methylpropanoate ⇌ H+ + NADH + 2-Methyl-3-oxopropanoate | cytosol | 1.1.1.31 | Lelliottia_amnigena_S43_bc43__testmultiplegenomes.RAST.CDS.4766 or Lelliottia_amnigena_S43_bc43__testmultiplegenomes.RAST.CDS.2555 or Lelliottia_amnigena_S43_bc43__testmultiplegenomes.RAST.CDS.2556 or Lelliottia_amnigena_S43_bc43__testmultiplegenomes.RAST.CDS.2559 or Lelliottia_amnigena_S43_bc43__testmultiplegenomes.RAST.CDS.2558 or Lelliottia_amnigena_S43_bc43__testmultiplegenomes.RAST.CDS.4765 or Lelliottia_amnigena_S43_bc43__testmultiplegenomes.RAST.CDS.4764 or Lelliottia_amnigena_S43_bc43__testmultiplegenomes.RAST.CDS.4769 or Lelliottia_amnigena_S43_bc43__testmultiplegenomes.RAST.CDS.2557 | -
O Succinylbenzoyl CoA 1 4 dihydroxy 2 naphthoate lyase | O-Succinylbenzoyl-CoA → CoA + 1,4-Dihydroxy-2-naphthoate | cytosol | 4.1.3.36 | Lelliottia_amnigena_S43_bc43__testmultiplegenomes.RAST.CDS.1335 or Lelliottia_amnigena_S43_bc43__testmultiplegenomes.RAST.CDS.1336 | -
S 2 Aceto 2 hydroxybutanoate pyruvate lyase carboxylating | Hydroxy ethyl Thiamin diphosphate + 2-Oxobutanoate ⇌ Thiamine diphosphate + (S)-2-Aceto-2-hydroxybutanoate | cytosol | 2.2.1.6 | (Lelliottia_amnigena_S43_bc43__testmultiplegenomes.RAST.CDS.5149 or Lelliottia_amnigena_S43_bc43__testmultiplegenomes.RAST.CDS.4897 or Lelliottia_amnigena_S43_bc43__testmultiplegenomes.RAST.CDS.5650 or Lelliottia_amnigena_S43_bc43__testmultiplegenomes.RAST.CDS.4895 or Lelliottia_amnigena_S43_bc43__testmultiplegenomes.RAST.CDS.5647 or Lelliottia_amnigena_S43_bc43__testmultiplegenomes.RAST.CDS.5649 or Lelliottia_amnigena_S43_bc43__testmultiplegenomes.RAST.CDS.4896 or Lelliottia_amnigena_S43_bc43__testmultiplegenomes.RAST.CDS.5148 or Lelliottia_amnigena_S43_bc43__testmultiplegenomes.RAST.CDS.5648) and (Lelliottia_amnigena_S43_bc43__testmultiplegenomes.RAST.CDS.4894 or Lelliottia_amnigena_S43_bc43__testmultiplegenomes.RAST.CDS.5150 or Lelliottia_amnigena_S43_bc43__testmultiplegenomes.RAST.CDS.5651) | -
GramNegativeBiomass auto biomass | 40.1102 ATP + 35.5403 H2O + 0.00280616 Thiamine diphosphate + 0.00280616 Riboflavin + 0.00280616 Fe2+ + 0.00280616 Iron (Fe3+) + 0.00280616 NAD+ + 0.00280616 NADP+ + 0.219088 L-Glutamate + 0.219088 L-Glutamine + 0.00280616 Reduced glutathione + 0.00280616 CoA + 0.0908319 UTP + 0.00280616 FMN + 0.00280616 FAD + 0.00280616 Pyridoxal 5'-phosphate + 0.127801 L-Methionine + 0.00280616 S-Adenosyl-L-methionine + 0.179456 L-Serine + 0.427934 L-Alanine + 0.00280616 Protoheme + 0.135407 GTP + 0.200831 L-Aspartate + 0.50987 Glycine + 0.00280616 UDP-N-acetyl-D-glucosamine + 0.285438 L-Lysine + 0.200831 L-Asparagine + 0.0841036 CTP + 0.00280616 Sulfate + 0.246697 L-Arginine + 0.00280616 Putrescine + 0.0472019 L-Tryptophan + 0.154519 L-Phenylalanine + 0.120677 L-Tyrosine + 0.211073 L-Threonine + 0.0761465 L-Cysteine + 0.00280616 5,6,7,8-Tetrahydrofolate + 0.00280616 10-Formyltetrahydrofolate + 0.00280616 5-Methyltetrahydrofolate + 0.00280616 Biotin + 0.375389 L-Leucine + 0.0151231 DATP + 0.0792636 L-Histidine + 0.352233 L-Valine + 0.184355 L-Proline + 0.00280616 Adenosylcobalamin + 0.0169173 DGTP + 0.00280616 Spermidine + 0.0151231 DTTP + 0.241799 L-Isoleucine + 0.0169173 DCTP + 0.00280616 Siroheme + 0.0250106 Undecaprenyl diphosphate + 0.00280616 Manganese + 0.00280616 Zinc + 0.00280616 Co2+ + 0.00280616 Potassium + 0.00280616 ACP + 0.00280616 Calcium + 0.00280616 Copper + 0.00280616 Magnesium + 0.0311453 Phosphatidylethanolamine (dioctadecanoyl, n-C18:0) + 0.0311453 Phosphatidylglycerol (dioctadecanoyl, n-C18:0) + 0.00280616 Chloride + 0.00280616 Ubiquinone-8 + 0.00280616 Menaquinone 8 + 0.00280616 2-Demethylmenaquinone 8 + 0.0250106 Core oligosaccharide lipid A + 0.0250106 PGP + 0.0311453 Cardiolipin (tetraoctadecanoyl, n-C18:0) + proteinsynth + dnarep + rnatrans → 40 H+ + 40 ADP + 39.9972 Phosphate + Biomass: total + 0.484599 Diphosphate + 0.00280616 5,6-Dimethylbenzimidazole + 0.00280616 Cobinamide + 0.00280616 Apoprotein + 0.0250106 PGPm1 | cytosol | - | - | -
Peptidoglycan subunit synthesis | Undecaprenyl-diphospho-N-acetylmuramoyl-(N-acetylglucosamine)-L-ala-D-glu-meso-2,6-diaminopimeloyl-D-ala-D-ala + PGPm1 ⇌ Undecaprenyl diphosphate + PGP | cytosol | - | Lelliottia_amnigena_S43_bc43__testmultiplegenomes.RAST.CDS.5805 or Lelliottia_amnigena_S43_bc43__testmultiplegenomes.RAST.CDS.5808 or Lelliottia_amnigena_S43_bc43__testmultiplegenomes.RAST.CDS.4425 or Lelliottia_amnigena_S43_bc43__testmultiplegenomes.RAST.CDS.5809 or Lelliottia_amnigena_S43_bc43__testmultiplegenomes.RAST.CDS.5811 or Lelliottia_amnigena_S43_bc43__testmultiplegenomes.RAST.CDS.5810 or Lelliottia_amnigena_S43_bc43__testmultiplegenomes.RAST.CDS.5812 or Lelliottia_amnigena_S43_bc43__testmultiplegenomes.RAST.CDS.5813 or Lelliottia_amnigena_S43_bc43__testmultiplegenomes.RAST.CDS.5807 or Lelliottia_amnigena_S43_bc43__testmultiplegenomes.RAST.CDS.5806 or Lelliottia_amnigena_S43_bc43__testmultiplegenomes.RAST.CDS.4424 | -
ATP L selenomethione S adenosyltransferase | ATP + H2O + Selenomethionine → H+ + Phosphate + Diphosphate + Se-Adenosylselenomethionine | cytosol | 2.5.1.6 | Lelliottia_amnigena_S43_bc43__testmultiplegenomes.RAST.CDS.3503 or Lelliottia_amnigena_S43_bc43__testmultiplegenomes.RAST.CDS.3504 or Lelliottia_amnigena_S43_bc43__testmultiplegenomes.RAST.CDS.3502 | -
dTDP 6 deoxy L mannose NADP plus 4 oxidoreductase | NADP+ + gdprmn ⇌ H+ + NADPH + gdpormn | cytosol | 1.1.1.133 | Lelliottia_amnigena_S43_bc43__testmultiplegenomes.RAST.CDS.1035 | -
Undecaprenyl diphospho N acetylmuramoyl N acetylglucosamine | ATP + Ammonium + Undecaprenyl-diphospho-N-acetylmuramoyl-(N-acetylglucosamine)-L-alanyl-D-glutamyl-L-lysyl-D-alanyl-D-alanine → H+ + ADP + Phosphate + Undecaprenyl-diphospho-N-acetylmuramoyl-(N-acetylglucosamine)-L-alanyl-D-glutaminyl-L-lysyl-D-alanyl-D-alanine | cytosol | 6.3.1.2 | Lelliottia_amnigena_S43_bc43__testmultiplegenomes.RAST.CDS.5026 or Lelliottia_amnigena_S43_bc43__testmultiplegenomes.RAST.CDS.5027 | -
Undecaprenyl diphospho N acetylmuramoyl N acetylglucosamine | ATP + Ammonium + Undecaprenyl-diphospho-N-acetylmuramoyl-(N-acetylglucosamine)-L-ala-D-glu-meso-2,6-diaminopimeloyl-D-ala-D-ala → H+ + ADP + Phosphate + Undecaprenyl-diphospho-N-acetylmuramoyl-(N-acetylglucosamine)-L-alanyl-D-glutaminyl-meso-2,6-diaminopimeloyl-D-alanyl-D-alanine | cytosol | 6.3.1.2 | Lelliottia_amnigena_S43_bc43__testmultiplegenomes.RAST.CDS.5027 or Lelliottia_amnigena_S43_bc43__testmultiplegenomes.RAST.CDS.5026 | -
R05613 | Isopentenyl diphosphate + All trans Pentaprenyl diphosphate → H+ + Diphosphate + All trans Hexaprenyl diphosphate | cytosol | 2.5.1.-, 2.5.1.33 | Lelliottia_amnigena_S43_bc43__testmultiplegenomes.RAST.CDS.4074 or Lelliottia_amnigena_S43_bc43__testmultiplegenomes.RAST.CDS.4076 or Lelliottia_amnigena_S43_bc43__testmultiplegenomes.RAST.CDS.4075 | -
R05612 | Isopentenyl diphosphate + All trans Hexaprenyl diphosphate → H+ + Diphosphate + All-trans-Heptaprenyl diphosphate | cytosol | 2.5.1.-, 2.5.1.30 | Lelliottia_amnigena_S43_bc43__testmultiplegenomes.RAST.CDS.4075 or Lelliottia_amnigena_S43_bc43__testmultiplegenomes.RAST.CDS.4076 or Lelliottia_amnigena_S43_bc43__testmultiplegenomes.RAST.CDS.4074 | -
nitric oxide NADPH2 oxygen oxidoreductase | 2 O2 + NADH + 2 Nitric oxide → H+ + NAD+ + 2 Nitrate | cytosol | 1.14.12.17 | Lelliottia_amnigena_S43_bc43__testmultiplegenomes.RAST.CDS.2813 or Lelliottia_amnigena_S43_bc43__testmultiplegenomes.RAST.CDS.2814 or Lelliottia_amnigena_S43_bc43__testmultiplegenomes.RAST.CDS.2812 or Lelliottia_amnigena_S43_bc43__testmultiplegenomes.RAST.CDS.2811 | -
nitric oxide NADPH2 oxygen oxidoreductase | 2 O2 + NADPH + 2 Nitric oxide → H+ + NADP+ + 2 Nitrate | cytosol | 1.14.12.17 | Lelliottia_amnigena_S43_bc43__testmultiplegenomes.RAST.CDS.2813 or Lelliottia_amnigena_S43_bc43__testmultiplegenomes.RAST.CDS.2812 or Lelliottia_amnigena_S43_bc43__testmultiplegenomes.RAST.CDS.2811 or Lelliottia_amnigena_S43_bc43__testmultiplegenomes.RAST.CDS.2814 | -
S adenosyl L methionine E prop 1 ene 1 2 3 tricarboxylate 2 O methyltransferase | S-Adenosyl-L-methionine + Trans-Aconitate ⇌ S-Adenosyl-L-homocysteine + E-3-carboxy-2-pentenedioate 6-methyl ester | cytosol | 2.1.1.144 | Lelliottia_amnigena_S43_bc43__testmultiplegenomes.RAST.CDS.1558 | -
R06063 | H2O + 5-Hydroxyisourate → H+ + CO2 + alltn_R | cytosol | - | unknown gene | -
R06064 | H2O + 5-Hydroxyisourate → H+ + CO2 + Allantoin | cytosol | - | unknown gene | -
FACOAL140ISO | ATP + CoA + Fatty acid (Iso-C14:0) → Diphosphate + AMP + itdcoa | cytosol | 6.2.1.3 | Lelliottia_amnigena_S43_bc43__testmultiplegenomes.RAST.CDS.7803 or Lelliottia_amnigena_S43_bc43__testmultiplegenomes.RAST.CDS.7804 or Lelliottia_amnigena_S43_bc43__testmultiplegenomes.RAST.CDS.7805 or Lelliottia_amnigena_S43_bc43__testmultiplegenomes.RAST.CDS.2400 | -
isotetradecanoyl glycerol 3 phosphate O acyltransferase | Glycerol 3-phosphate + itdcoa → CoA + 1itdecg3p | cytosol | 2.3.1.15 | (Lelliottia_amnigena_S43_bc43__testmultiplegenomes.RAST.CDS.215 or Lelliottia_amnigena_S43_bc43__testmultiplegenomes.RAST.CDS.216) or Lelliottia_amnigena_S43_bc43__testmultiplegenomes.RAST.CDS.3836 | -
FACOAL150anteiso | ATP + CoA + Fatty acid (Anteiso-C15:0) → Diphosphate + AMP + aipdcoa | cytosol | 6.2.1.3 | Lelliottia_amnigena_S43_bc43__testmultiplegenomes.RAST.CDS.2400 or Lelliottia_amnigena_S43_bc43__testmultiplegenomes.RAST.CDS.7805 or Lelliottia_amnigena_S43_bc43__testmultiplegenomes.RAST.CDS.7804 or Lelliottia_amnigena_S43_bc43__testmultiplegenomes.RAST.CDS.7803 | -
anteisopentadecanoyl glycerol 3 phosphate O acyltransferase | Glycerol 3-phosphate + aipdcoa → CoA + 1aipdecg3p | cytosol | 2.3.1.15 | (Lelliottia_amnigena_S43_bc43__testmultiplegenomes.RAST.CDS.216 or Lelliottia_amnigena_S43_bc43__testmultiplegenomes.RAST.CDS.215) or Lelliottia_amnigena_S43_bc43__testmultiplegenomes.RAST.CDS.3836 | -
FACOAL150ISO | ATP + CoA + Fatty acid (Iso-C15:0) → Diphosphate + AMP + ipdcoa | cytosol | 6.2.1.3 | Lelliottia_amnigena_S43_bc43__testmultiplegenomes.RAST.CDS.7803 or Lelliottia_amnigena_S43_bc43__testmultiplegenomes.RAST.CDS.7805 or Lelliottia_amnigena_S43_bc43__testmultiplegenomes.RAST.CDS.7804 or Lelliottia_amnigena_S43_bc43__testmultiplegenomes.RAST.CDS.2400 | -
isopentadecanoyl glycerol 3 phosphate O acyltransferase | Glycerol 3-phosphate + ipdcoa → CoA + 1ipdecg3p | cytosol | 2.3.1.15 | (Lelliottia_amnigena_S43_bc43__testmultiplegenomes.RAST.CDS.215 or Lelliottia_amnigena_S43_bc43__testmultiplegenomes.RAST.CDS.216) or Lelliottia_amnigena_S43_bc43__testmultiplegenomes.RAST.CDS.3836 | -
FACOAL160ISO | ATP + CoA + Fatty acid (iso-C16:0) → Diphosphate + AMP + ihdcoa | cytosol | 6.2.1.3 | Lelliottia_amnigena_S43_bc43__testmultiplegenomes.RAST.CDS.7803 or Lelliottia_amnigena_S43_bc43__testmultiplegenomes.RAST.CDS.2400 or Lelliottia_amnigena_S43_bc43__testmultiplegenomes.RAST.CDS.7804 or Lelliottia_amnigena_S43_bc43__testmultiplegenomes.RAST.CDS.7805 | -
isohexadecanoyl glycerol 3 phosphate O acyltransferase | Glycerol 3-phosphate + ihdcoa → CoA + 1ihdecg3p | cytosol | 2.3.1.15 | (Lelliottia_amnigena_S43_bc43__testmultiplegenomes.RAST.CDS.216 or Lelliottia_amnigena_S43_bc43__testmultiplegenomes.RAST.CDS.215) or Lelliottia_amnigena_S43_bc43__testmultiplegenomes.RAST.CDS.3836 | -
FACOAL170anteiso | ATP + CoA + Fatty acid (Anteiso-C17:0) → Diphosphate + AMP + aihpdcoa | cytosol | 6.2.1.3 | Lelliottia_amnigena_S43_bc43__testmultiplegenomes.RAST.CDS.7803 or Lelliottia_amnigena_S43_bc43__testmultiplegenomes.RAST.CDS.2400 or Lelliottia_amnigena_S43_bc43__testmultiplegenomes.RAST.CDS.7805 or Lelliottia_amnigena_S43_bc43__testmultiplegenomes.RAST.CDS.7804 | -
anteisoheptadecanoyl glycerol 3 phosphate O acyltransferase | Glycerol 3-phosphate + aihpdcoa → CoA + 1aihpdecg3p | cytosol | 2.3.1.15 | (Lelliottia_amnigena_S43_bc43__testmultiplegenomes.RAST.CDS.216 or Lelliottia_amnigena_S43_bc43__testmultiplegenomes.RAST.CDS.215) or Lelliottia_amnigena_S43_bc43__testmultiplegenomes.RAST.CDS.3836 | -
FACOAL170ISO | ATP + CoA + Fatty acid (Iso-C17:0) → Diphosphate + AMP + ihpdcoa | cytosol | 6.2.1.3 | Lelliottia_amnigena_S43_bc43__testmultiplegenomes.RAST.CDS.7803 or Lelliottia_amnigena_S43_bc43__testmultiplegenomes.RAST.CDS.7804 or Lelliottia_amnigena_S43_bc43__testmultiplegenomes.RAST.CDS.7805 or Lelliottia_amnigena_S43_bc43__testmultiplegenomes.RAST.CDS.2400 | -
isoheptadecanoyl glycerol 3 phosphate O acyltransferase | Glycerol 3-phosphate + ihpdcoa → CoA + 1ihpdecg3p | cytosol | 2.3.1.15 | (Lelliottia_amnigena_S43_bc43__testmultiplegenomes.RAST.CDS.215 or Lelliottia_amnigena_S43_bc43__testmultiplegenomes.RAST.CDS.216) or Lelliottia_amnigena_S43_bc43__testmultiplegenomes.RAST.CDS.3836 | -
4 methyl 3 oxo hexanoyl ACP NADP plus oxidoreductase | H+ + NADPH + 4-methyl-3-oxo-hexanoyl-ACP ⇌ NADP+ + 4-methyl-3-hydroxy-hexanoyl-ACP | cytosol | 1.1.1.0 | Lelliottia_amnigena_S43_bc43__testmultiplegenomes.RAST.CDS.1727 | -
4 methyl 3 hydroxy hexanoyl ACP hydro lyase | 4-methyl-3-hydroxy-hexanoyl-ACP ⇌ H2O + 4mthex2eACP | cytosol | 4.2.1.0 | Lelliottia_amnigena_S43_bc43__testmultiplegenomes.RAST.CDS.5877 or Lelliottia_amnigena_S43_bc43__testmultiplegenomes.RAST.CDS.7051 | -
4 methyl trans hex 2 enoyl ACP NAD plus oxidoreductase A specific | H+ + NADH + 4mthex2eACP → NAD+ + 4mhexACP | cytosol | 1.3.1.0 | Lelliottia_amnigena_S43_bc43__testmultiplegenomes.RAST.CDS.2042 or Lelliottia_amnigena_S43_bc43__testmultiplegenomes.RAST.CDS.2044 or Lelliottia_amnigena_S43_bc43__testmultiplegenomes.RAST.CDS.2043 | -
6 methyl 3 oxo octanoyl ACP NADP plus oxidoreductase | H+ + NADPH + 6m3oocACP ⇌ NADP+ + 6m3hocACP | cytosol | 1.1.1.0 | Lelliottia_amnigena_S43_bc43__testmultiplegenomes.RAST.CDS.1727 | -
6 methyl 3 hydroxy octanoyl ACP hydro lyase | 6m3hocACP ⇌ H2O + 6mtoct2eACP | cytosol | 4.2.1.0 | Lelliottia_amnigena_S43_bc43__testmultiplegenomes.RAST.CDS.7051 | -
6 methyl trans oct 2 enoyl ACP NAD plus oxidoreductase A specific | H+ + NADH + 6mtoct2eACP → NAD+ + 6mocACP | cytosol | 1.3.1.0 | Lelliottia_amnigena_S43_bc43__testmultiplegenomes.RAST.CDS.2042 or Lelliottia_amnigena_S43_bc43__testmultiplegenomes.RAST.CDS.2044 or Lelliottia_amnigena_S43_bc43__testmultiplegenomes.RAST.CDS.2043 | -
8 methyl 3 oxo decanoyl ACP NADP plus oxidoreductase | H+ + NADPH + 8m3odcaACP ⇌ NADP+ + 8m3hdcaACP | cytosol | 1.1.1.0 | Lelliottia_amnigena_S43_bc43__testmultiplegenomes.RAST.CDS.1727 | -
8 methyl 3 hydroxy decanoyl ACP hydro lyase | 8m3hdcaACP ⇌ H2O + 8mtdec2eACP | cytosol | 4.2.1.0 | Lelliottia_amnigena_S43_bc43__testmultiplegenomes.RAST.CDS.7051 | -
8 methyl trans dec 2 enoyl ACP NAD plus oxidoreductase A specific | H+ + NADH + 8mtdec2eACP → NAD+ + 8mdcaACP | cytosol | 1.3.1.0 | Lelliottia_amnigena_S43_bc43__testmultiplegenomes.RAST.CDS.2044 or Lelliottia_amnigena_S43_bc43__testmultiplegenomes.RAST.CDS.2043 or Lelliottia_amnigena_S43_bc43__testmultiplegenomes.RAST.CDS.2042 | -
10 methyl 3 oxo dodecanoyl ACP NADP plus oxidoreductase | H+ + NADPH + 10m3oddcaACP ⇌ NADP+ + 10m3hddcaACP | cytosol | 1.1.1.0 | Lelliottia_amnigena_S43_bc43__testmultiplegenomes.RAST.CDS.1727 | -
10 methyl 3 hydroxy dodecanoyl ACP hydro lyase | 10m3hddcaACP ⇌ H2O + 10mtddec2eACP | cytosol | 4.2.1.0 | Lelliottia_amnigena_S43_bc43__testmultiplegenomes.RAST.CDS.5877 or Lelliottia_amnigena_S43_bc43__testmultiplegenomes.RAST.CDS.7051 | -
10 methyl trans dodec 2 enoyl ACP NAD plus oxidoreductase A specific | H+ + NADH + 10mtddec2eACP → NAD+ + 10mddcaACP | cytosol | 1.3.1.0 | Lelliottia_amnigena_S43_bc43__testmultiplegenomes.RAST.CDS.2044 or Lelliottia_amnigena_S43_bc43__testmultiplegenomes.RAST.CDS.2043 or Lelliottia_amnigena_S43_bc43__testmultiplegenomes.RAST.CDS.2042 | -
12 methyl 3 oxo tetra decanoyl ACP NADP plus oxidoreductase | H+ + NADPH + 12m3omyrsACP ⇌ NADP+ + 12m3hmyrsACP | cytosol | 1.1.1.0 | Lelliottia_amnigena_S43_bc43__testmultiplegenomes.RAST.CDS.1727 | -
12 methyl 3 hydroxy tetra decanoyl ACP hydro lyase | 12m3hmyrsACP ⇌ H2O + 12mtmrs2eACP | cytosol | 4.2.1.0 | Lelliottia_amnigena_S43_bc43__testmultiplegenomes.RAST.CDS.7051 | -
12 methyl trans tetra dec 2 enoyl ACP NAD plus oxidoreductase A specific | H+ + NADH + 12mtmrs2eACP → NAD+ + 12mmyrsACP | cytosol | 1.3.1.0 | Lelliottia_amnigena_S43_bc43__testmultiplegenomes.RAST.CDS.2043 or Lelliottia_amnigena_S43_bc43__testmultiplegenomes.RAST.CDS.2044 or Lelliottia_amnigena_S43_bc43__testmultiplegenomes.RAST.CDS.2042 | -
14 methyl 3 oxo hexa decanoyl ACP NADP plus oxidoreductase | H+ + NADPH + 14m3opalmACP ⇌ NADP+ + 14m3hpalmACP | cytosol | 1.1.1.0 | Lelliottia_amnigena_S43_bc43__testmultiplegenomes.RAST.CDS.1727 | -
14 methyl 3 hydroxy hexa decanoyl ACP hydro lyase | 14m3hpalmACP ⇌ H2O + 14mtpalm2eACP | cytosol | 4.2.1.0 | Lelliottia_amnigena_S43_bc43__testmultiplegenomes.RAST.CDS.5877 or Lelliottia_amnigena_S43_bc43__testmultiplegenomes.RAST.CDS.7051 | -
14 methyl trans hexa dec 2 enoyl ACP NAD plus oxidoreductase A specific | H+ + NADH + 14mtpalm2eACP → NAD+ + 14mpalmACP | cytosol | 1.3.1.0 | Lelliottia_amnigena_S43_bc43__testmultiplegenomes.RAST.CDS.2043 or Lelliottia_amnigena_S43_bc43__testmultiplegenomes.RAST.CDS.2044 or Lelliottia_amnigena_S43_bc43__testmultiplegenomes.RAST.CDS.2042 | -
5 methyl 3 oxo hexanoyl ACP NADP plus oxidoreductase | H+ + NADPH + 5m3ohexACP ⇌ NADP+ + 5m3hhexACP | cytosol | 1.1.1.0 | Lelliottia_amnigena_S43_bc43__testmultiplegenomes.RAST.CDS.1727 | -
5 methyl 3 hydroxy hexanoyl ACP hydro lyase | 5m3hhexACP ⇌ H2O + 5mthex2eACP | cytosol | 4.2.1.0 | Lelliottia_amnigena_S43_bc43__testmultiplegenomes.RAST.CDS.5877 or Lelliottia_amnigena_S43_bc43__testmultiplegenomes.RAST.CDS.7051 | -
5 methyl trans hex 2 enoyl ACP NAD plus oxidoreductase A specific | H+ + NADH + 5mthex2eACP → NAD+ + 5mhexACP | cytosol | 1.3.1.0 | Lelliottia_amnigena_S43_bc43__testmultiplegenomes.RAST.CDS.2044 or Lelliottia_amnigena_S43_bc43__testmultiplegenomes.RAST.CDS.2043 or Lelliottia_amnigena_S43_bc43__testmultiplegenomes.RAST.CDS.2042 | -
7 methyl 3 oxo octanoyl ACP NADP plus oxidoreductase | H+ + NADPH + 7m3oocACP ⇌ NADP+ + 7m3hocACP | cytosol | 1.1.1.0 | Lelliottia_amnigena_S43_bc43__testmultiplegenomes.RAST.CDS.1727 | -
7 methyl 3 hydroxy octanoyl ACP hydro lyase | 7m3hocACP ⇌ H2O + 7mtoct2eACP | cytosol | 4.2.1.0 | Lelliottia_amnigena_S43_bc43__testmultiplegenomes.RAST.CDS.5877 or Lelliottia_amnigena_S43_bc43__testmultiplegenomes.RAST.CDS.7051 | -
7 methyl trans oct 2 enoyl ACP NAD plus oxidoreductase A specific | H+ + NADH + 7mtoct2eACP → NAD+ + 7mocACP | cytosol | 1.3.1.0 | Lelliottia_amnigena_S43_bc43__testmultiplegenomes.RAST.CDS.2044 or Lelliottia_amnigena_S43_bc43__testmultiplegenomes.RAST.CDS.2043 or Lelliottia_amnigena_S43_bc43__testmultiplegenomes.RAST.CDS.2042 | -
9 methyl 3 oxo decanoyl ACP NADP plus oxidoreductase | H+ + NADPH + 9m3odcaACP ⇌ NADP+ + 9m3hdcaACP | cytosol | 1.1.1.0 | Lelliottia_amnigena_S43_bc43__testmultiplegenomes.RAST.CDS.1727 | -
9 methyl 3 hydroxy decanoyl ACP hydro lyase | 9m3hdcaACP ⇌ H2O + 9mtdec2eACP | cytosol | 4.2.1.0 | Lelliottia_amnigena_S43_bc43__testmultiplegenomes.RAST.CDS.7051 | -
9 methyl trans dec 2 enoyl ACP NAD plus oxidoreductase A specific | H+ + NADH + 9mtdec2eACP → NAD+ + 9mdcaACP | cytosol | 1.3.1.0 | Lelliottia_amnigena_S43_bc43__testmultiplegenomes.RAST.CDS.2042 or Lelliottia_amnigena_S43_bc43__testmultiplegenomes.RAST.CDS.2043 or Lelliottia_amnigena_S43_bc43__testmultiplegenomes.RAST.CDS.2044 | -
11 methyl 3 oxo dodecanoyl ACP NADP plus oxidoreductase | H+ + NADPH + 11m3oddcaACP ⇌ NADP+ + 11m3hddcaACP | cytosol | 1.1.1.0 | Lelliottia_amnigena_S43_bc43__testmultiplegenomes.RAST.CDS.1727 | -
11 methyl 3 hydroxy dodecanoyl ACP hydro lyase | 11m3hddcaACP ⇌ H2O + 11mtddec2eACP | cytosol | 4.2.1.0 | Lelliottia_amnigena_S43_bc43__testmultiplegenomes.RAST.CDS.7051 or Lelliottia_amnigena_S43_bc43__testmultiplegenomes.RAST.CDS.5877 | -
11 methyl trans dodec 2 enoyl ACP NAD plus oxidoreductase A specific | H+ + NADH + 11mtddec2eACP → NAD+ + 11mddcaACP | cytosol | 1.3.1.0 | Lelliottia_amnigena_S43_bc43__testmultiplegenomes.RAST.CDS.2043 or Lelliottia_amnigena_S43_bc43__testmultiplegenomes.RAST.CDS.2044 or Lelliottia_amnigena_S43_bc43__testmultiplegenomes.RAST.CDS.2042 | -
13 methyl 3 oxo tetra decanoyl ACP NADP plus oxidoreductase | H+ + NADPH + 13m3omyrsACP ⇌ NADP+ + 13m3hmyrsACP | cytosol | 1.1.1.0 | Lelliottia_amnigena_S43_bc43__testmultiplegenomes.RAST.CDS.1727 | -
13 methyl 3 hydroxy tetra decanoyl ACP hydro lyase | 13m3hmyrsACP ⇌ H2O + 13mtmrs2eACP | cytosol | 4.2.1.0 | Lelliottia_amnigena_S43_bc43__testmultiplegenomes.RAST.CDS.7051 | -
13 methyl trans tetra dec 2 enoyl ACP NAD plus oxidoreductase A specific | H+ + NADH + 13mtmrs2eACP → NAD+ + 13mmyrsACP | cytosol | 1.3.1.0 | Lelliottia_amnigena_S43_bc43__testmultiplegenomes.RAST.CDS.2042 or Lelliottia_amnigena_S43_bc43__testmultiplegenomes.RAST.CDS.2043 or Lelliottia_amnigena_S43_bc43__testmultiplegenomes.RAST.CDS.2044 | -
15 methyl 3 oxo hexa decanoyl ACP NADP plus oxidoreductase | H+ + NADPH + 15m3opalmACP ⇌ NADP+ + 15m3hpalmACP | cytosol | 1.1.1.0 | Lelliottia_amnigena_S43_bc43__testmultiplegenomes.RAST.CDS.1727 | -
15 methyl 3 hydroxy hexa decanoyl ACP hydro lyase | 15m3hpalmACP ⇌ H2O + 15mtpalm2eACP | cytosol | 4.2.1.0 | Lelliottia_amnigena_S43_bc43__testmultiplegenomes.RAST.CDS.7051 or Lelliottia_amnigena_S43_bc43__testmultiplegenomes.RAST.CDS.5877 | -
15 methyl trans hexa dec 2 enoyl ACP NAD plus oxidoreductase A specific | H+ + NADH + 15mtpalm2eACP → NAD+ + 15mpalmACP | cytosol | 1.3.1.0 | Lelliottia_amnigena_S43_bc43__testmultiplegenomes.RAST.CDS.2042 or Lelliottia_amnigena_S43_bc43__testmultiplegenomes.RAST.CDS.2044 or Lelliottia_amnigena_S43_bc43__testmultiplegenomes.RAST.CDS.2043 | -
4 methyl 3 oxo pentanoyl ACP NADP plus oxidoreductase | H+ + NADPH + 4m3opentACP ⇌ NADP+ + 4m3hpentACP | cytosol | 1.1.1.0 | Lelliottia_amnigena_S43_bc43__testmultiplegenomes.RAST.CDS.1727 | -
6 methyl 3 oxo heptanoyl ACP NADP plus oxidoreductase | H+ + NADPH + 6m3oheptACP ⇌ NADP+ + 6m3hheptACP | cytosol | 1.1.1.0 | Lelliottia_amnigena_S43_bc43__testmultiplegenomes.RAST.CDS.1727 | -
8 methyl 3 oxo nonanoyl ACP NADP plus oxidoreductase | H+ + NADPH + 8m3ononACP ⇌ NADP+ + 8m3hnonACP | cytosol | 1.1.1.0 | Lelliottia_amnigena_S43_bc43__testmultiplegenomes.RAST.CDS.1727 | -
10 methyl 3 oxo undecanoyl ACP NADP plus oxidoreductase | H+ + NADPH + 10m3oundecACP ⇌ NADP+ + 10m3hundecACP | cytosol | 1.1.1.0 | Lelliottia_amnigena_S43_bc43__testmultiplegenomes.RAST.CDS.1727 | -
12 methyl 3 oxo tridecanoyl ACP NADP plus oxidoreductase | H+ + NADPH + 12m3otridecACP ⇌ NADP+ + 12m3htridecACP | cytosol | 1.1.1.0 | Lelliottia_amnigena_S43_bc43__testmultiplegenomes.RAST.CDS.1727 | -
14 methyl 3 oxo pentadecanoyl ACP NADP plus oxidoreductase | H+ + NADPH + 14m3opentdecACP ⇌ NADP+ + 14m3hpentdecACP | cytosol | 1.1.1.0 | Lelliottia_amnigena_S43_bc43__testmultiplegenomes.RAST.CDS.1727 | -